Histidine metabolism in Salinicoccus halodurans H3B36
Subsystem of EMBL GEMs Salinicoccus halodurans H3B36, a genome-scale metabolic model of Salinicoccus halodurans H3B36. It holds 15 reactions and 15 genes.
The model file names no subsystems; reactions are grouped by the subsystem or pathway that their identifiers have in BiGG, VMH, KEGG or MetaCyc, so a group may be only a fragment of its pathway.

- Allantoate + H2O <-> (-)-Ureidoglycolate + Urea in the cytosol. Allantoate amidinohydrolase  reversible (EC 3.5.3.4), encoded by WP_046791551.1.
- ATP + Alpha-D-Ribose 5-phosphate <-> AMP + H+ + 5-Phospho-alpha-D-ribose 1-diphosphate in the cytosol. Phosphoribosylpyrophosphate synthetase (EC 2.7.6.1), encoded by WP_046791321.1.
- ATP + 5-Phospho-alpha-D-ribose 1-diphosphate -> Diphosphate + 1-(5-Phosphoribosyl)-ATP in the cytosol. ATP phosphoribosyltransferase (EC 2.4.2.17), encoded by WP_046791288.1.
- H2O + 1-(5-Phosphoribosyl)-ATP -> H+ + Diphosphate + 1-(5-Phosphoribosyl)-AMP in the cytosol. Phosphoribosyl-ATP pyrophosphatase (EC 3.6.1.31), encoded by WP_046791295.1.
- H2O + 1-(5-Phosphoribosyl)-AMP -> 1-(5-Phosphoribosyl)-5-[(5-phosphoribosylamino)methylideneamino]imidazole-4-carboxamide in the cytosol. Phosphoribosyl-AMP cyclohydrolase (EC 3.5.4.19), encoded by WP_046791295.1.
- 1-(5-Phosphoribosyl)-5-[(5-phosphoribosylamino)methylideneamino]imidazole-4-carboxamide <-> 5-[(5-phospho-1-deoxyribulos-1-ylamino)methylideneamino]-1-(5-phosphoribosyl)imidazole-4-carboxamide in the cytosol. 1-(5-phosphoribosyl)-5-[(5-phosphoribosylamino)methylideneamino)imidazole-4-carboxamide isomerase (EC 5.3.1.16), encoded by WP_046791293.1.
- L-Glutamine + 5-[(5-phospho-1-deoxyribulos-1-ylamino)methylideneamino]-1-(5-phosphoribosyl)imidazole-4-carboxamide -> 5-Amino-1-(5-Phospho-D-ribosyl)imidazole-4-carboxamide + D-erythro-1-(Imidazol-4-yl)glycerol 3-phosphate + L-Glutamate + H+ in the cytosol. Imidazole-glycerol-3-phosphate synthase (EC 4.1.3.-), encoded by WP_046791292.1 and WP_046791294.1.
- D-erythro-1-(Imidazol-4-yl)glycerol 3-phosphate -> H2O + 3-(Imidazol-4-yl)-2-oxopropyl phosphate in the cytosol. Imidazoleglycerol-phosphate dehydratase (EC 4.2.1.19), encoded by WP_046791291.1.
- L-Glutamate + 3-(Imidazol-4-yl)-2-oxopropyl phosphate -> 2-Oxoglutarate + L-Histidinol phosphate in the cytosol. Histidinol-phosphate transaminase (EC 2.6.1.9), encoded by WP_046791290.1.
- H2O + L-Histidinol phosphate -> L-Histidinol + Phosphate in the cytosol. Histidinol-phosphatase (EC 3.1.3.15), no gene assigned.
- H2O + L-Histidinol + 2 Nicotinamide adenine dinucleotide -> 3 H+ + L-Histidine + 2 Nicotinamide adenine dinucleotide - reduced in the cytosol. Histidinol dehydrogenase (EC 1.1.1.23), encoded by WP_046791289.1.
- L-Histidine -> Ammonium + Urocanate in the cytosol. Histidase r (EC 4.3.1.3), encoded by WP_046788980.1.
- H2O + Urocanate -> 4-Imidazolone-5-propanoate in the cytosol. Urocanase (EC 4.2.1.49), encoded by WP_046788983.1.
- H2O + 4-Imidazolone-5-propanoate -> H+ + N-Formimidoyl-L-glutamate in the cytosol. Imidazolonepropionase (EC 3.5.2.7), encoded by WP_046788984.1 or WP_046790856.1.
- H+ + H2O + N-Formimidoyl-L-glutamate -> L-Glutamate + Formamide in the cytosol. Formimidoylglutamase (EC 3.5.3.8), encoded by WP_046789830.1.